Pathway: Exopolysaccharide biosynthesis - Methylomonas koyamae
KEGG pathway mko00543
Organism: Methylomonas koyamae (Prokaryotes > Bacteria > other Gammaproteobacteria > Methylomonas)
Genes are placed on KEGG's reference pathway by orthology. The organism may not use every step.
Class: Metabolism > Glycan biosynthesis and metabolism

Genes
* MKLM6_0223: undecaprenyl-phosphate glucose phosphotransferase [K03606; EC 2.7.8.31]
* MKLM6_0212: Glycosyl transferase [K03208]
* MKLM6_0215: acetyltransferase [K03818; EC 2.3.1.-]
* MKLM6_3696: hypothetical protein [K19294]
* MKLM6_4399: hypothetical protein [K19294]
* MKLM6_1806: poly-beta-1,6 N-acetyl-D-glucosamine synthase [K11936; EC 2.4.1.-]
* MKLM6_1807: poly-beta-1,6-N-acetyl-D-glucosamine biosynthesis protein PgaD [K11937]
* MKLM6_0906: serine acetyltransferase [K00640; EC 2.3.1.30]
* MKLM6_2078: serine O-acetyltransferase [K00640; EC 2.3.1.30]
* MKLM6_3240: serine O-acetyltransferase [K00640; EC 2.3.1.30]
